Glycolysis in Blautia obeum A2-162

Class: Carbohydrate degradation. Proteins placed by automatic annotation (unreviewed entries).

Sub-pathway: D-glyceraldehyde 3-phosphate and glycerone phosphate from D-glucose
Step 2 of 4: glucose-6-phosphate isomerase (EC 5.3.1.9). Genes: pgi (CK5_12520, D4LYK2)
  alpha-D-glucose 6-phosphate = beta-D-fructose 6-phosphate [RHEA:11816]
Step 3 of 4: diphosphate--fructose-6-phosphate 1-phosphotransferase (EC 2.7.1.90). Genes: pfp (CK5_22030, D4LRZ6), pfp (CK5_25190, D4LSR6)
  beta-D-fructose 6-phosphate + diphosphate = beta-D-fructose 1,6-bisphosphate + phosphate + H(+) [RHEA:13613]
Step 3 of 4: 6-phosphofructokinase (EC 2.7.1.11). Genes: pfkA (CK5_35030, D4LV71), pfkA (CK5_02560, D4LW78)
  beta-D-fructose 6-phosphate + ATP = beta-D-fructose 1,6-bisphosphate + ADP + H(+) [RHEA:16109]

Sub-pathway: D-glyceraldehyde 3-phosphate from glycerone phosphate
Step 1 of 1: triose-phosphate isomerase (EC 5.3.1.1). Genes: tpiA (CK5_07100, D4LXA4)
  D-glyceraldehyde 3-phosphate = dihydroxyacetone phosphate [RHEA:18585]

Sub-pathway: pyruvate from D-glyceraldehyde 3-phosphate
Step 2 of 5: phosphoglycerate kinase (EC 2.7.2.3). Genes: pgk (CK5_07090, D4LXA3)
  (2R)-3-phosphoglycerate + ATP = (2R)-3-phospho-glyceroyl phosphate + ADP [RHEA:14801]
Step 3 of 5: phosphoglycerate mutase (2,3-diphosphoglycerate-dependent) (EC 5.4.2.11); phosphoglycerate mutase (2,3-diphosphoglycerate-independent) (EC 5.4.2.12). Genes: gpmI (CK5_07130, D4LXA7)
  (2R)-2-phosphoglycerate = (2R)-3-phosphoglycerate [RHEA:15901]
Step 4 of 5: phosphopyruvate hydratase (EC 4.2.1.11). Genes: eno (CK5_16130, D4LQG7), eno (CK5_30190, D4LTZ5)
  (2R)-2-phosphoglycerate = phosphoenolpyruvate + H2O [RHEA:10164]
Step 5 of 5: pyruvate kinase (EC 2.7.1.40). Genes: CK5_00340 (D4LVN3)
  pyruvate + ATP = phosphoenolpyruvate + ADP + H(+) [RHEA:18157]
